One subsystem of Xam_Biomass&Xanthan(completed_mar15)_model (davidoctaviobotero/Xpm_metabolic_model), a genome-scale metabolic model of Xanthomonas phaseoli pv. manihotis str. CIO151: 39 reactions and 40 genes.
The model file names no subsystems; reactions are grouped by the subsystem or pathway that their identifiers have in BiGG, VMH, KEGG or MetaCyc, so a group may be only a fragment of its pathway.

- 3-Oxodecanoyl-[acyl-carrier protein] + H+ + NADPH ⇌ (R)-3-Hydroxydecanoyl-[acyl-carrier protein] + NADP+ in the cytosol. 3-oxoacyl-[acyl-carrier-protein] reductase (n-C10:0) (EC 1.1.1.100, 2.3.1.-, 2.3.1.85), encoded by 1185660.4.peg.4522 or 1185660.4.peg.1143 or 1185660.4.peg.409 or 1185660.4.peg.401 or 1185660.4.peg.3578 or 1185660.4.peg.1112 or 1185660.4.peg.3753.
- 3-Oxododecanoyl-[acyl-carrier protein] + H+ + NADPH ⇌ (R)-3-Hydroxydodecanoyl-[acyl-carrier protein] + NADP+ in the cytosol. 3-oxoacyl-[acyl-carrier-protein] reductase (n-C12:0) (EC 1.1.1.100, 2.3.1.-, 2.3.1.85), encoded by 1185660.4.peg.3753 or 1185660.4.peg.1112 or 1185660.4.peg.401 or 1185660.4.peg.409 or 1185660.4.peg.4522 or 1185660.4.peg.1143 or 1185660.4.peg.3578.
- 3-Oxohexanoyl-[acyl-carrier protein] + H+ + NADPH ⇌ (R)-3-Hydroxyhexanoyl-[acyl-carrier protein] + NADP+ in the cytosol. 3-oxoacyl-[acyl-carrier-protein] reductase (n-C6:0) (EC 1.1.1.100, 2.3.1.-, 2.3.1.85), encoded by 1185660.4.peg.4522 or 1185660.4.peg.1143 or 1185660.4.peg.409 or 1185660.4.peg.401 or 1185660.4.peg.3578 or 1185660.4.peg.3753 or 1185660.4.peg.1112.
- (R)-3-Hydroxyoctanoyl-[acyl-carrier protein] + NADP+ ⇌ 3-Oxooctanoyl-[acyl-carrier protein] + H+ + NADPH in the cytosol. 3-oxoacyl-[acyl-carrier-protein] reductase (n-C8:0) (EC 1.1.1.100, 2.3.1.-, 2.3.1.85), encoded by 1185660.4.peg.1112 or 1185660.4.peg.3753 or 1185660.4.peg.3578 or 1185660.4.peg.401 or 1185660.4.peg.409 or 1185660.4.peg.1143 or 1185660.4.peg.4522.
- 2 D-Alanine + ATP C10H12N5O13P3 → ADP C10H12N5O10P2 + D-Alanyl-D-alanine + H+ + Phosphate in the cytosol. D-alanine-D-alanine ligase (reversible) (EC 6.3.2.4), encoded by unknown gene.
- D-Alanyl-D-alanine + ATP C10H12N5O13P3 + UDP-N-acetylmuramoyl-L-alanyl-D-gamma-glutamyl-meso-2,6-diaminopimelate → ADP C10H12N5O10P2 + H+ + Phosphate + UDP-N-acetylmuramoyl-L-alanyl-D-glutamyl-meso-2,6-diaminopimeloyl-D-alanyl-D-alanine in the cytosol. UDP-N-acetylmuramoyl-L-alanyl-D-glutamyl-meso-2,6-diaminopimeloyl-D-alanyl-D-alanine synthetase (EC 6.3.2.10), encoded by 1185660.4.peg.818.
- Undecaprenyl phosphate + UDP-N-acetylmuramoyl-L-alanyl-D-glutamyl-meso-2,6-diaminopimeloyl-D-alanyl-D-alanine ⇌ Undecaprenyl-diphospho-N-acetylmuramoyl-L-alanyl-D-glutamyl-meso-2,6-diaminopimeloyl-D-alanyl-D-alanine + UMP C9H11N2O9P in the cytosol. Phospho-N-acetylmuramoyl-pentapeptide-transferase (meso-2,6-diaminopimelate) (EC 2.7.8.13), encoded by 1185660.4.peg.819.
- H+ + Undecaprenyl-diphospho-N-acetylmuramoyl-(N-acetylglucosamine)-L-ala-D-glu-meso-2,6-diaminopimeloyl-D-ala-D-ala + UDP C9H11N2O12P2 ⇌ UDP-N-acetyl-D-glucosamine + Undecaprenyl-diphospho-N-acetylmuramoyl-L-alanyl-D-glutamyl-meso-2,6-diaminopimeloyl-D-alanyl-D-alanine in the cytosol. UDP-N-acetylglucosamine-N-acetylmuramyl-(pentapeptide)pyrophosphoryl-undecaprenol N-acetylglucosamine transferase (EC 2.4.1.227), encoded by 1185660.4.peg.820.
- Phosphate + UDP-N-acetyl-3-O-(1-carboxyvinyl)-D-glucosamine ⇌ Phosphoenolpyruvate + UDP-N-acetyl-D-glucosamine in the cytosol. UDP-N-acetylglucosamine 1-carboxyvinyltransferase (EC 2.5.1.7), encoded by 1185660.4.peg.2692.
- Diphosphate + UDP-N-acetyl-D-glucosamine ⇌ N-Acetyl-D-glucosamine 1-phosphate + H+ + UTP C9H11N2O15P3 in the cytosol. UDP-N-acetylglucosamine diphosphorylase (EC 2.7.7.23), encoded by 1185660.4.peg.3717 and 1185660.4.peg.3717.
- Diphosphate + UDPglucose ⇌ D-Glucose 1-phosphate + H+ + UTP C9H11N2O15P3 in the cytosol. UTP-glucose-1-phosphate uridylyltransferase (irreversible) (EC 2.7.7.64, 2.7.7.9), encoded by 1185660.4.peg.2398.
- DTDPglucose + Diphosphate ⇌ DTTP C10H13N2O14P3 + D-Glucose 1-phosphate + H+ in the cytosol. Glucose-1-phosphate thymidylyltransferase (EC 2.7.7.24), encoded by 1185660.4.peg.3421.
- CDP-glucose → CDP-4-dehydro-6-deoxy-D-glucose + H2O in the cytosol. CDP glucose 4 6 dehydratase (EC 4.2.1.45), encoded by 1185660.4.peg.1496.
- H+ + NADPH + Trans-Dec-2-enoyl-[acyl-carrier protein] → Decanoyl-ACP (n-C10:0ACP) + NADP+ in the cytosol. Enoyl-[acyl-carrier-protein] reductase (NADPH) (n-C10:0) (EC 2.3.1.86), encoded by 1185660.4.peg.375.
- ACP + Decanoate (n-C10:0) + H+ ⇌ Decanoyl-ACP (n-C10:0ACP) + H2O in the cytosol. Fatty-acyl-ACP hydrolase (EC 3.1.2.21), encoded by 1185660.4.peg.769.
- 2 H+ + NADPH + Trans-Dodec-2-enoyl-[acyl-carrier protein] → Dodecanoyl-ACP (n-C12:0ACP) + NADP+ in the cytosol. Enoyl-[acyl-carrier-protein] reductase (NADPH) (n-C12:0) (EC 2.3.1.86), encoded by 1185660.4.peg.375.
- 2 H+ + NADPH + Trans-Tetradec-2-enoyl-[acyl-carrier protein] → Myristoyl-ACP (n-C14:0ACP) + NADP+ in the cytosol. Enoyl-[acyl-carrier-protein] reductase (NADPH) (n-C14:0) (EC 2.3.1.86), encoded by 1185660.4.peg.375.
- But-2-enoyl-[acyl-carrier protein] + 2 H+ + NADPH → Butyryl-ACP (n-C4:0ACP) + NADP+ in the cytosol. Enoyl-[acyl-carrier-protein] reductase (NADPH) (n-C4:0) (EC 2.3.1.86), encoded by 1185660.4.peg.375.
- H+ + NADPH + Trans-Hex-2-enoyl-[acyl-carrier protein] → Hexanoyl-ACP (n-C6:0ACP) + NADP+ in the cytosol. Enoyl-[acyl-carrier-protein] reductase (NADPH) (n-C6:0) (EC 2.3.1.86), encoded by 1185660.4.peg.375.
- Hexanoyl-ACP (n-C6:0ACP) + Malonyl-[acyl-carrier protein] → 3-Oxooctanoyl-[acyl-carrier protein] + ACP + CO2 in the cytosol. 3-oxoacyl-[acyl-carrier-protein] synthase (n-C8:0) (EC 2.3.1.86), encoded by (1185660.4.peg.1145 and (1185660.4.peg.1140 or 1185660.4.peg.2283)) or 1185660.4.peg.3695.
- ACP + H+ + Octanoate (n-C8:0) ⇌ H2O + Octanoyl-ACP (n-C8:0ACP) in the cytosol. Fatty-acyl-ACP hydrolase (EC 3.1.2.21), encoded by 1185660.4.peg.769.
- H+ + NADPH + Trans-Oct-2-enoyl-[acyl-carrier protein] → NADP+ + Octanoyl-ACP (n-C8:0ACP) in the cytosol. Enoyl-[acyl-carrier-protein] reductase (NADPH) (n-C8:0) (EC 2.3.1.86), encoded by 1185660.4.peg.375.
- Ethanolamine → Acetaldehyde + Ammonium in the cytosol. Ethanolamine ammonia-lyase (EC 4.3.1.7), encoded by 1185660.4.peg.2019 or 1185660.4.peg.2020 or 1185660.4.peg.1394.
- CoA + H+ + Hexadecanoate (n-C16:0) ⇌ H2O + Palmitoyl-CoA (n-C16:0CoA) in the cytosol. Fatty-acid-CoA thioesterase (hexadecanoate) (EC 3.1.2.2, 3.1.2.22), encoded by 1185660.4.peg.2982.
- CoA + H+ + Octadecanoate (n-C18:0) ⇌ H2O + Stearoyl-CoA (n-C18:0CoA) in the cytosol. Fatty-acid-CoA thioesterase (octadecanoate) (EC 3.1.2.2), encoded by 1185660.4.peg.2982.
- D-Glutamate ⇌ L-Glutamate in the cytosol. Glutamate racemase (EC 5.1.1.3), encoded by 1185660.4.peg.659.
- D-Glucosamine 6-phosphate + L-Glutamate ⇌ D-Fructose 6-phosphate + L-Glutamine in the cytosol. Glutamine-fructose-6-phosphate transaminase (EC 2.6.1.16), encoded by 1185660.4.peg.3708.
- GDP C10H12N5O11P2 + H+ + D-Mannose 1-phosphate ⇌ GDP-D-mannose + Phosphate in the cytosol. Mannose-1-phosphate guanylyltransferase (GDP) (EC 2.7.7.22), encoded by 1185660.4.peg.3417 or 1185660.4.peg.3417.
- H2O + 1D-myo-Inositol 1-phosphate → Myo-Inositol + Phosphate in the cytosol. Myo-inositol 1-phosphatase (EC 3.1.3.25), encoded by 1185660.4.peg.2036.
- D-Glucosamine 6-phosphate ⇌ D-Glucosamine 1-phosphate in the cytosol. Phosphoglucosamine mutase (EC 5.4.2.10), encoded by 1185660.4.peg.2619.
- Acetyl-CoA + D-Glucosamine 1-phosphate → N-Acetyl-D-glucosamine 1-phosphate + CoA + H+ in the cytosol. Glucosamine-1-phosphate N-acetyltransferase (EC 2.3.1.157, 2.3.1.4), encoded by 1185660.4.peg.3717 and 1185660.4.peg.3717.
- DTDP-4-dehydro-6-deoxy-L-mannose ⇌ DTDP-4-dehydro-6-deoxy-D-glucose in the cytosol. DTDP-4-dehydrorhamnose 3,5-epimerase (EC 5.1.3.13), encoded by 1185660.4.peg.3420.
- DTDP-4-dehydro-6-deoxy-L-mannose + H+ + NADPH ⇌ DTDP-L-rhamnose + NADP+ in the cytosol. DTDP-4-dehydrorhamnose reductase (EC 1.1.1.133), encoded by 1185660.4.peg.3419 or 1185660.4.peg.3419.
- DTDPglucose → DTDP-4-dehydro-6-deoxy-D-glucose + H2O in the cytosol. DTDPglucose 4,6-dehydratase (EC 4.2.1.46), encoded by 1185660.4.peg.3422 or 1185660.4.peg.3784.
- H+ + NADPH + UDP-N-acetyl-3-O-(1-carboxyvinyl)-D-glucosamine ⇌ NADP+ + UDP-N-acetylmuramate in the cytosol. UDP-N-acetylenolpyruvoylglucosamine reductase (EC 1.3.1.98), encoded by 1185660.4.peg.1848.
- L-Alanine + ATP C10H12N5O13P3 + UDP-N-acetylmuramate → ADP C10H12N5O10P2 + H+ + Phosphate + UDP-N-acetylmuramoyl-L-alanine in the cytosol. UDP-N-acetylmuramoyl-L-alanine synthetase (EC 6.3.2.8), encoded by 1185660.4.peg.821.
- ATP C10H12N5O13P3 + D-Glutamate + UDP-N-acetylmuramoyl-L-alanine → ADP C10H12N5O10P2 + H+ + Phosphate + UDP-N-acetylmuramoyl-L-alanyl-D-glutamate in the cytosol. UDP-N-acetylmuramoyl-L-alanyl-D-glutamate synthetase (EC 6.3.2.9), encoded by 1185660.4.peg.3119.
- Meso-2,6-Diaminoheptanedioate + ATP C10H12N5O13P3 + UDP-N-acetylmuramoyl-L-alanyl-D-glutamate → ADP C10H12N5O10P2 + H+ + Phosphate + UDP-N-acetylmuramoyl-L-alanyl-D-gamma-glutamyl-meso-2,6-diaminopimelate in the cytosol. UDP-N-acetylmuramoyl-L-alanyl-D-glutamyl-meso-2,6-diaminopimelate synthetase (EC 6.3.2.13), encoded by 1185660.4.peg.817.
- 3 H+ + 2 NADH + UDP-D-glucuronate ⇌ H2O + 2 NAD+ + UDPglucose in the cytosol. UDPglucose 6-dehydrogenase (EC 1.1.1.22), encoded by 1185660.4.peg.3418 or 1185660.4.peg.1406.

Genes: 1185660.4.peg.4522, 1185660.4.peg.1143, 1185660.4.peg.409, 1185660.4.peg.401, 1185660.4.peg.3578, 1185660.4.peg.1112, 1185660.4.peg.3753, 1185660.4.peg.1145, 1185660.4.peg.1140, 1185660.4.peg.2283, 1185660.4.peg.3695, 1185660.4.peg.1496, 1185660.4.peg.375, 1185660.4.peg.2019, 1185660.4.peg.2020, 1185660.4.peg.1394, 1185660.4.peg.769, 1185660.4.peg.2982, 1185660.4.peg.3717, 1185660.4.peg.3421, 1185660.4.peg.2398, 1185660.4.peg.3708, 1185660.4.peg.659, 1185660.4.peg.3417, 1185660.4.peg.2036, 1185660.4.peg.819, 1185660.4.peg.2619, 1185660.4.peg.3420, 1185660.4.peg.3419, 1185660.4.peg.3422, 1185660.4.peg.3784, 1185660.4.peg.817, 1185660.4.peg.2692, 1185660.4.peg.820, 1185660.4.peg.3119, 1185660.4.peg.821, 1185660.4.peg.1848, 1185660.4.peg.3418, 1185660.4.peg.1406, 1185660.4.peg.818

Subsystem: Cell Envelope Biosynthesis